# Protein biosynthesis > ribosome biogenesis > large ribosomal subunit (LSU) > LSU processome > pre-60S ribosomal subunit nuclear export > export factor (ARX1)

Organism: Marchantia polymorpha
Source: MapMan bin assignment (PLAZA 5.0)

Genes assigned to this bin (1):
- Mapoly0151s0030

Identifier: 17.1.2.2.2.2
Parent bin: Protein biosynthesis > ribosome biogenesis > large ribosomal subunit (LSU) > LSU processome > pre-60S ribosomal subunit nuclear export
